Organism: Homo sapiens

Components:
1. PTH1R (Parathyroid hormone/parathyroid hormone-related peptide receptor, UniProt Q03431)
2. ATP6V1H (V-type proton ATPase subunit H, UniProt Q9UI12)

hu.MAP: huMAP3_04764.1
Evidence: machine learning method evidence used in automatic assertion (ECO:0008004)

Complex: Predicted complex ATP6V1H-PTH1R
Complex Portal accession: CPX-19834